# One carbon pool by folate - Vidua chalybeata (village indigobird)
KEGG pathway vcha00670
Organism: Vidua chalybeata (village indigobird) (Eukaryotes > Animals > Birds > Passeriformes)
Genes are placed on KEGG's reference pathway by orthology. The organism may not use every step.
Only part of this genome's gene assignments is listed here.
Class: Metabolism > Metabolism of cofactors and vitamins

## Betaine biosynthesis, choline => betaine (module M00555, complete in this genome)
1) Choline => Betaine aldehyde. Choline + Acceptor <=> Betaine aldehyde + Reduced acceptor (R01025, EC 1.1.99.1). Catalysed by choline dehydrogenase: CHDH (128794067).
2) Betaine aldehyde => Betaine. Betaine aldehyde + NAD+ + H2O <=> Betaine + NADH + 2 H+ (R02565, EC 1.2.1.8). Catalysed by aldehyde dehydrogenase family 7 member A1: ALDH7A1 (128782333). Alternatively: Betaine aldehyde + NADP+ + H2O <=> Betaine + NADPH + 2 H+ (R02566, EC 1.2.1.8). Catalysed by aldehyde dehydrogenase family 7 member A1: ALDH7A1.

## Betaine metabolism, animals, betaine => glycine (module M00974, complete in this genome)
1) Betaine => N,N-Dimethylglycine. Betaine + L-Homocysteine <=> N,N-Dimethylglycine + L-Methionine (R02821, EC 2.1.1.5). Catalysed by betaine-homocysteine S-methyltransferase: 128781810.
2) N,N-Dimethylglycine => Sarcosine. N,N-Dimethylglycine + Tetrahydrofolate + Electron-transferring flavoprotein <=> Sarcosine + 5,10-Methylenetetrahydrofolate + Reduced electron-transferring flavoprotein (R01565, EC 1.5.8.4). Catalysed by dimethylglycine dehydrogenase: DMGDH (128781809).
3) Sarcosine => Glycine. Sarcosine + Tetrahydrofolate + Electron-transferring flavoprotein <=> Glycine + 5,10-Methylenetetrahydrofolate + Reduced electron-transferring flavoprotein (R00611, EC 1.5.8.3). Catalysed by sarcosine dehydrogenase: SARDH (128798579).

## Methionine degradation (module M00035, partly present)
1) L-Methionine => S-Adenosyl-L-methionine. Orthophosphate + Diphosphate + S-Adenosyl-L-methionine <=> ATP + L-Methionine + H2O (R00177, EC 2.5.1.6). Catalysed by S-adenosylmethionine synthetase: MAT1A (128791775), MAT2B (128795643), MAT2A (128800899).
2) S-Adenosyl-L-methionine => S-Adenosyl-L-homocysteine. S-Adenosyl-L-methionine + DNA cytosine <=> S-Adenosyl-L-homocysteine + 5-Methylcytosine in DNA (R04858, EC 2.1.1.37). Catalysed by DNA (cytosine-5)-methyltransferase 3: DNMT3A (128784893).
3) S-Adenosyl-L-homocysteine => L-Homocysteine. S-Adenosyl-L-homocysteine + H2O <=> Adenosine + L-Homocysteine (R00192, EC 3.13.2.1). Catalysed by adenosylhomocysteinase: AHCYL2 (128788292), AHCY (128796797), AHCYL1 (128799645).
4) L-Serine + L-Homocysteine => L-Cystathionine. Reaction R01290.

## Further reactions
- 10-Formyltetrahydrofolate <=> Tetrahydrofolate. Tetrahydrofolate + Formate + ATP <=> ADP + Orthophosphate + 10-Formyltetrahydrofolate (R00943, EC 6.3.4.3). Catalysed by monofunctional C1-tetrahydrofolate synthase, mitochondrial: MTHFD1L (128785644).
- Tetrahydrofolate <=> 5,10-Methylenetetrahydrofolate. [Protein]-S8-aminomethyldihydrolipoyllysine + Tetrahydrofolate <=> Dihydrolipoylprotein + 5,10-Methylenetetrahydrofolate + Ammonia (R04125, EC 2.1.2.10). Catalysed by glycine cleavage system T protein (aminomethyltransferase): AMT (128793963).
- 5,10-Methylenetetrahydrofolate => 5-Methyltetrahydrofolate. 5-Methyltetrahydrofolate + NADP+ <=> 5,10-Methylenetetrahydrofolate + NADPH + H+ (R01224, EC 1.5.1.53). Catalysed by methylenetetrahydrofolate reductase (NADPH): MTHFR (128798855).
- 5,10-Methenyltetrahydrofolate => Folinic acid. Folinic acid <=> 5,10-Methenyltetrahydrofolate + H2O (R02300, EC 2.1.2.10). Catalysed by glycine cleavage system T protein (aminomethyltransferase): AMT.
- Folinic acid => 5,10-Methenyltetrahydrofolate. ATP + Folinic acid + H+ <=> ADP + Orthophosphate + 5,10-Methenyltetrahydrofolate (R02301, EC 6.3.3.2). Catalysed by 5-formyltetrahydrofolate cyclo-ligase: MTHFS (128794933).
- 5,10-Methenyltetrahydrofolate => Tetrahydrofolate. 5'-Phosphoribosylglycinamide + 5,10-Methenyltetrahydrofolate + H2O <=> 5'-Phosphoribosyl-N-formylglycinamide + Tetrahydrofolate (R04326, EC 2.1.2.2). Catalysed by phosphoribosylamine--glycine ligase / phosphoribosylglycinamide formyltransferase / phosphoribosylformylglycinamidine cyclo-ligase: GART (128781630), 128781646.
- 10-Formyltetrahydrofolate => Tetrahydrofolate. 10-Formyltetrahydrofolate + NADP+ + H2O <=> Tetrahydrofolate + CO2 + NADPH + H+ (R00941, EC 1.5.1.6). Catalysed by formyltetrahydrofolate dehydrogenase: ALDH1L2 (128788273).
- 10-Formyltetrahydrofolate <=> Tetrahydrofolate. 10-Formyltetrahydrofolate + 5'-Phosphoribosylglycinamide <=> Tetrahydrofolate + 5'-Phosphoribosyl-N-formylglycinamide (R04325, EC 2.1.2.2). Catalysed by phosphoribosylamine--glycine ligase / phosphoribosylglycinamide formyltransferase / phosphoribosylformylglycinamidine cyclo-ligase: GART, 128781646.
- 10-Formyltetrahydrofolate <=> Tetrahydrofolate. 10-Formyltetrahydrofolate + 1-(5'-Phosphoribosyl)-5-amino-4-imidazolecarboxamide <=> Tetrahydrofolate + 1-(5'-Phosphoribosyl)-5-formamido-4-imidazolecarboxamide (R04560, EC 2.1.2.3). Catalysed by phosphoribosylaminoimidazolecarboxamide formyltransferase / IMP cyclohydrolase: ATIC (128790661).
- Glycine + S-Adenosyl-L-methionine => Sarcosine + S-Adenosyl-L-homocysteine. S-Adenosyl-L-methionine + Glycine <=> S-Adenosyl-L-homocysteine + Sarcosine (R00367, EC 2.1.1.20). Catalysed by glycine N-methyltransferase: GNMT (128786133).

## Other genes on the map
- DLD (128788346): dihydrolipoyl dehydrogenase [K00382; EC 1.8.1.4]
- GCSH (128793341): glycine cleavage system H protein [K02437]

## Modules complete in this genome
- Betaine biosynthesis, choline => betaine (M00555)
- Betaine metabolism, animals, betaine => glycine (M00974)
